Galactose metabolism in Streptomyces nodosus

Class: Carbohydrate metabolism. Proteins placed by automatic annotation (unreviewed entries).

Member: galactokinase (EC 2.7.1.6). Genes: galK (SNOD_14320, A0A0B5DIR8)
  alpha-D-galactose + ATP = alpha-D-galactose 1-phosphate + ADP + H(+) [RHEA:13553]
Member: UDP-glucose--hexose-1-phosphate uridylyltransferase (EC 2.7.7.12). Genes: SNOD_14330 (A0A0B5DM81)
  alpha-D-galactose 1-phosphate + UDP-alpha-D-glucose = alpha-D-glucose 1-phosphate + UDP-alpha-D-galactose [RHEA:13989]
Member: UDP-glucose 4-epimerase (EC 5.1.3.2). Genes: SNOD_11760 (A0A0B5DHM8), SNOD_28630 (A0A0B5DK21), SNOD_14325 (A0A0B5DKX1)
  UDP-alpha-D-glucose = UDP-alpha-D-galactose [RHEA:22168]
